MapMan bin: Nutrient uptake > nitrogen assimilation > ammonium assimilation > glutamate synthase activities > Fd-dependent glutamate synthase (Fd-GOGAT)
Species: Micromonas commoda
Database: MapMan bin assignment (PLAZA 5.0)
Identifier: 25.1.4.2.1
Parent bin: Nutrient uptake > nitrogen assimilation > ammonium assimilation > glutamate synthase activities

Genes assigned to this bin (1):
- MCO12G340
